Glycogen degradation in Affinibrenneria salicis

Class: Glycan degradation. Proteins placed by automatic annotation (unreviewed entries).

Other members. Genes: glgX (FJU30_21710, A0A5J5FSM5)
